Organism: Inmirania thermothiophila. Proteins placed by automatic annotation (unreviewed entries).

Sub-pathway: L-leucine from 3-methyl-2-oxobutanoate
Step 1 of 4: 2-isopropylmalate synthase (EC 2.3.3.13). Genes: leuA (EDC57_1009, A0A3N1YBP7)
  3-methyl-2-oxobutanoate + acetyl-CoA + H2O = (2S)-2-isopropylmalate + CoA + H(+) [RHEA:21524]
Step 2 of 4: 3-isopropylmalate dehydratase (EC 4.2.1.33). Genes: leuD (EDC57_2055, A0A3N1Y2S9), leuC (EDC57_2056, A0A3N1Y5D5)
  (2R,3S)-3-isopropylmalate = (2S)-2-isopropylmalate [RHEA:32287]
Step 3 of 4: 3-isopropylmalate dehydrogenase (EC 1.1.1.85). Genes: leuB (EDC57_2054, A0A3N1Y1Z9)
  (2R,3S)-3-isopropylmalate + NAD(+) = 4-methyl-2-oxopentanoate + CO2 + NADH [RHEA:32271]
Step 4 of 4: branched-chain-amino-acid transaminase (EC 2.6.1.42). Genes: ilvE (EDC57_2274, A0A3N1XSH0)
  L-leucine + 2-oxoglutarate = 4-methyl-2-oxopentanoate + L-glutamate [RHEA:18321]
  L-valine + 2-oxoglutarate = 3-methyl-2-oxobutanoate + L-glutamate [RHEA:24813]
  L-isoleucine + 2-oxoglutarate = (S)-3-methyl-2-oxopentanoate + L-glutamate [RHEA:24801]

Not placed at a step:
Member: (R)-citramalate synthase (EC 2.3.3.21). Genes: EDC57_1083 (A0A3N1Y8M9)
  pyruvate + acetyl-CoA + H2O = (3R)-citramalate + CoA + H(+) [RHEA:19045]

Pathway: L-leucine biosynthesis (amino-acid biosynthesis) in Inmirania thermothiophila.
